γ-linolenate biosynthesis I (plants)

Organism: Arabidopsis thaliana
Source: AraCyc 15.0
This pathway was predicted computationally in this organism.

Steps:
1. a [glycerolipid]-linoleate + oxygen + 2 reduced ferredoxin [iron-sulfur] cluster + 2 H+ => a [glycerolipid]-γ-linolenate + 2 H2O + 2 oxidized ferredoxin [iron-sulfur] cluster (EC 1.14.19.46; RXN-8343)
   enzyme: AT1G60660.1, encoded by AT1G60660.1; evidence: computational

Genes (2): CB5LP, FdC1

Identifier: PWY-5998
Pathway class: γ-Linolenate Biosynthesis
Linked pathways: a [glycerolipid]-linoleate -> linoleate biosynthesis I (plants)
Evidence: computational

Summary:
Supporting evidence for this pathway in Arabidopsis thaliana col: Enzyme(s) that catalyzes one or more of the key reactions in this pathway were predicted in Arabidopsis thaliana col. 

Summary from MetaCyc:

General Background

γ-linolenate (GLA) is a polyunsaturated (18:3) ω-6 fatty acid (the 6 refers to the position of the first double bond from the methyl end of the fatty acid). It is synthesized from linoleate by Δ6 desaturase enzymes. Unlike its precursor, GLA is not an essential fatty acid for animals, since almost all animals possess a Δ6 desaturase enzyme.

GLA is of major importance in animal cells, being the precursor for the synthesis of several Δ6-desaturated fatty acids, such as arachidonate and icosapentaenoate (see arachidonate biosynthesis I (6-desaturase, lower eukaryotes)). Δ6-desaturated fatty acids have roles in the maintenance of membrane structure and function, in the regulation of cholesterol synthesis and transport, in the prevention of water loss from the skin, and as precursors of eicosanoids, including prostaglandins and leucotrienes [PMID 1334266].

It has been documented that certain organisms, including some plants [PMID 11170598, 16718484], filamentous fungi [PMID 11112411, 10570972] and cyanobacteria [PMID 8389613, 16328883] can produce substantial portions of γ-linolenate. In the plant kingdom, γ-linolenate is only found in a few higher plants (including black currants, evening primrose, borage and hemp), and is usually found exclusively in the seeds.

About This Pathway

In all plant tissues, the major glycerolipids are first synthesized using only palmitoyl (16:0) and oleoyl (18:1) acyl groups, the products of the plastidic saturated fatty acid synthesis (see palmitate biosynthesis II (bacteria and plants), stearate biosynthesis II (bacteria and plants) and oleate biosynthesis I (plants)). Subsequent desaturation of the fatty acids to the highly unsaturated forms typical of the membranes of plant cells is carried while they are already attached to lipids.

Most of the oleoyl-[acp] is released from the [acp]-moiety and exported from the plastid to the endoplasmic reticulum (ER), and is converted to oleoyl-CoA in the process by the plastidic long-chain-fatty-acid-CoA ligase. The oleoyl-CoA is incorporated into lipids, forming a 1,2-diacyl-sn-glycerol 3-phosphate, a diglyceride, and a phosphatidylcholine. Further desaturation of the oleoyl groups to linoleoyl groups in the ER occurrs while incorporated into lipids. The first step, which produces a [glycerolipid]-linoleate, is catalyzed by the linolenate Δ15 desaturase / linoleate desaturase, encoded by the fad2 gene. In order to produce a a [glycerolipid]-γ-linolenate, a second desaturation step is catalyzed by Δ6-acyl-lipid desaturase.

The enzyme from Borago officinalis has been cloned and expressed in tobacco [PMID 9108131]. The desaturase domain of this enzyme is preceeded at the N terminus by a sequence that is related to a cytochrome b5, the electron donor for other ER-located fatty acid desaturases [PMID 9108131]. Co-expression of the Δ6 desaturase from Borago officinalis and the linolenate Δ15 desaturase / linoleate desaturase from Arabidopsis thaliana in soybean resulted in high accumuolation of stearidonate [PMID 16718484].
